Riboflavin biosynthesis in Hallella colorans

Class: Cofactor biosynthesis. Proteins placed by automatic annotation (unreviewed entries).

Sub-pathway: 2-hydroxy-3-oxobutyl phosphate from D-ribulose 5-phosphate
Step 1 of 1: 3,4-dihydroxy-2-butanone-4-phosphate synthase (EC 4.1.99.12); GTP cyclohydrolase II (EC 3.5.4.25). Genes: ribBA (C7379_10419, A0A2U0UIC8)
  D-ribulose 5-phosphate = (2S)-2-hydroxy-3-oxobutyl phosphate + formate + H(+) [RHEA:18457]
  GTP + 4 H2O = 2,5-diamino-6-hydroxy-4-(5-phosphoribosylamino)-pyrimidine + formate + 2 phosphate + 3 H(+) [RHEA:23704]

Sub-pathway: 5-amino-6-(D-ribitylamino)uracil from GTP
Step 2 of 4: diaminohydroxyphosphoribosylaminopyrimidine deaminase (EC 3.5.4.26); 5-amino-6-(5-phosphoribosylamino)uracil reductase (EC 1.1.1.193). Genes: C7379_11927 (A0A2U0U1C5)
  2,5-diamino-6-hydroxy-4-(5-phosphoribosylamino)-pyrimidine + H2O + H(+) = 5-amino-6-(5-phospho-D-ribosylamino)uracil + NH4(+) [RHEA:21868]
  5-amino-6-(5-phospho-D-ribitylamino)uracil + NADP(+) = 5-amino-6-(5-phospho-D-ribosylamino)uracil + NADPH + H(+) [RHEA:17845]

Sub-pathway: riboflavin from 2-hydroxy-3-oxobutyl phosphate and 5-amino-6-(D-ribitylamino)uracil
Step 1 of 2: 6,7-dimethyl-8-ribityllumazine synthase (EC 2.5.1.78). Genes: ribH (C7379_11845, A0A2U0U1L3)
  (2S)-2-hydroxy-3-oxobutyl phosphate + 5-amino-6-(D-ribitylamino)uracil = 6,7-dimethyl-8-(1-D-ribityl)lumazine + phosphate + 2 H2O + H(+) [RHEA:26152]
